A KEGG organism pathway
Organism: Mycolicibacterium vanbaalenii (Prokaryotes > Bacteria > Actinomycetota > Mycolicibacterium)
Projected from a reference pathway through KEGG orthologs, so not all of it need apply to this organism.

Reaction sequence 1
(1) L-Valine <=> 3-Methyl-2-oxobutanoic acid. L-Valine + 2-Oxoglutarate <=> 3-Methyl-2-oxobutanoic acid + L-Glutamate (R01214, EC 2.6.1.42). Catalysed by branched-chain amino acid aminotransferase: Mvan_3573, Mvan_4516.
(2) 3-Methyl-2-oxobutanoic acid => 2-Dehydropantoate. 5,10-Methylenetetrahydrofolate + 3-Methyl-2-oxobutanoic acid + H2O <=> Tetrahydrofolate + 2-Dehydropantoate (R01226, EC 2.1.2.11). Catalysed by 3-methyl-2-oxobutanoate hydroxymethyltransferase: Mvan_3602.
(3) 2-Dehydropantoate <=> (R)-Pantoate. (R)-Pantoate + NADP+ <=> 2-Dehydropantoate + NADPH + H+ (R02472, EC 1.1.1.169). Catalysed by 2-dehydropantoate 2-reductase: Mvan_0557.
(4) New starting compound: L-Aspartate => beta-Alanine. L-Aspartate <=> beta-Alanine + CO2 (R00489, EC 4.1.1.11). Catalysed by aspartate 1-decarboxylase: Mvan_5363.
(5) (R)-Pantoate + beta-Alanine => Pantothenate. ATP + (R)-Pantoate + beta-Alanine <=> AMP + Diphosphate + Pantothenate (R02473, EC 6.3.2.1). Catalysed by pantoate--beta-alanine ligase: Mvan_5364.

Reaction sequence 2
(1) Pantothenate => D-4'-Phosphopantothenate. ATP + Pantothenate <=> ADP + D-4'-Phosphopantothenate (R03018, EC 2.7.1.33). Catalysed by type I pantothenate kinase: Mvan_4658; type III pantothenate kinase: Mvan_5362.
(2) D-4'-Phosphopantothenate => (R)-4'-Phosphopantothenoyl-L-cysteine. CTP + D-4'-Phosphopantothenate + L-Cysteine <=> CMP + Diphosphate + (R)-4'-Phosphopantothenoyl-L-cysteine (R04231, EC 6.3.2.5). Catalysed by phosphopantothenoylcysteine decarboxylase / phosphopantothenate---cysteine ligase: Mvan_2669.
(3) (R)-4'-Phosphopantothenoyl-L-cysteine => Pantetheine 4'-phosphate. (R)-4'-Phosphopantothenoyl-L-cysteine <=> Pantetheine 4'-phosphate + CO2 (R03269, EC 4.1.1.36). Catalysed by phosphopantothenoylcysteine decarboxylase / phosphopantothenate---cysteine ligase: Mvan_2669.
(4) Pantetheine 4'-phosphate <=> Dephospho-CoA. ATP + Pantetheine 4'-phosphate <=> Diphosphate + Dephospho-CoA (R03035, EC 2.7.7.3). Catalysed by pantetheine-phosphate adenylyltransferase: Mvan_2167.
(5) Dephospho-CoA => CoA. ATP + Dephospho-CoA <=> ADP + CoA (R00130, EC 2.7.1.24). Catalysed by dephospho-CoA kinase: Mvan_3353.

Further reactions
* 3-Aminopropanal => beta-Alanine. 3-Aminopropanal + NAD+ + H2O <=> beta-Alanine + NADH + H+ (R00904, EC 1.2.1.3). Catalysed by aldehyde dehydrogenase (NAD+): Mvan_0105, Mvan_0240, Mvan_0904, Mvan_2005, Mvan_2226, Mvan_2878, Mvan_4156, Mvan_4953, Mvan_5157.
* Pantetheine 4'-phosphate <=> Dephospho-CoA. Dephospho-CoA + H2O <=> Pantetheine 4'-phosphate + AMP (R03036, EC 3.6.1.9). Catalysed by nucleoside triphosphate diphosphatase: Mvan_4776.
* CoA + Apo-[acyl-carrier protein] => Acyl-carrier protein + Adenosine 3',5'-bisphosphate. CoA + Apo-[acyl-carrier protein] <=> Adenosine 3',5'-bisphosphate + Acyl-carrier protein (R01625, EC 2.7.8.7). Catalysed by holo-[acyl-carrier protein] synthase: Mvan_4124; enterobactin synthetase component D / holo-[acyl-carrier protein] synthase: Mvan_2328.
* Acyl-carrier protein => Pantetheine 4'-phosphate + Apo-[acyl-carrier protein]. Acyl-carrier protein + H2O <=> Pantetheine 4'-phosphate + Apo-[acyl-carrier protein] (R01623, EC 3.1.4.14). Catalysed by [acyl-carrier-protein] phosphodiesterase: Mvan_2327.
* Pyruvate => (S)-2-Acetolactate. (S)-2-Acetolactate + CO2 <=> 2 Pyruvate (R00226, EC 2.2.1.6). Catalysed by acetolactate synthase I/II/III large subunit: Mvan_1352, Mvan_2122, Mvan_4954, Mvan_5213; acetolactate synthase I/III small subunit: Mvan_2123.
* (S)-2-Acetolactate => (R)-2,3-Dihydroxy-3-methylbutanoate. (R)-2,3-Dihydroxy-3-methylbutanoate + NADP+ <=> (S)-2-Acetolactate + NADPH + H+ (R04439, EC 1.1.1.86). Catalysed by ketol-acid reductoisomerase: Mvan_2124.
* (R)-2,3-Dihydroxy-3-methylbutanoate => 3-Methyl-2-oxobutanoic acid. (R)-2,3-Dihydroxy-3-methylbutanoate <=> 3-Methyl-2-oxobutanoic acid + H2O (R04441, EC 4.2.1.9). Catalysed by dihydroxy-acid dehydratase: Mvan_0173, Mvan_1161.
* Pantetheine => Pantetheine 4'-phosphate. ATP + Pantetheine <=> ADP + Pantetheine 4'-phosphate (R02971, EC 2.7.1.33). Catalysed by type I pantothenate kinase: Mvan_4658; type III pantothenate kinase: Mvan_5362.
* N-((R)-Pantothenoyl)-L-cysteine => (R)-4'-Phosphopantothenoyl-L-cysteine. ATP + N-((R)-Pantothenoyl)-L-cysteine <=> ADP + (R)-4'-Phosphopantothenoyl-L-cysteine (R04391, EC 2.7.1.33). Catalysed by type I pantothenate kinase: Mvan_4658; type III pantothenate kinase: Mvan_5362.

Name of this pathway: Pantothenate and CoA biosynthesis - Mycolicibacterium vanbaalenii
KEGG pathway mva00770
Class: Metabolism > Metabolism of cofactors and vitamins

Modules complete in this genome
* Valine/isoleucine biosynthesis, pyruvate => valine / 2-oxobutanoate => isoleucine (M00019)
* Pantothenate biosynthesis, valine/L-aspartate => pantothenate (M00119)
* Coenzyme A biosynthesis, pantothenate => CoA (M00120)
